A KEGG organism pathway
Organism: Streptobacillus moniliformis (Prokaryotes > Bacteria > Fusobacteriota > Streptobacillus)
Derived from the reference map by orthology, which does not show that the pathway is active here.
Only part of this genome's gene assignments is listed here.

Interactions and regulation (reference wiring, genes placed by orthology)
  Key: -> activation, -| inhibition, => induced expression, =| repressed expression, --- binding, -+- dissociation, ..> indirect effect, -/- lost interaction, ... state change.
  D-Glucose is linked to Smon_0407 [crr] (relation type not given)
  Smon_0407 [crr] is linked to D-Glucose 6-phosphate (relation type not given)
  D-Mannose is linked to the complex of Smon_1299 [manZ] + Smon_1300 [manY] (relation type not given)
  The complex of Smon_1299 [manZ] + Smon_1300 [manY] is linked to D-Mannose 6-phosphate (relation type not given)
  Smon_0109 [fruK] is linked to beta-D-Fructose 1,6-bisphosphate (relation type not given)
  Maltose/D-Glucose is linked to Smon_0407 [crr] (relation type not given)
  Smon_0407 [crr] is linked to Maltose 6'-phosphate/D-Glucose 6-phosphate (relation type not given)
  D-Glucose/D-Glucoside is linked to Smon_0267 [ptsG] (relation type not given)
  Smon_0267 [ptsG] is linked to D-Glucose 6-phosphate (relation type not given)
  Sucrose is linked to Smon_0971 [scrA] (relation type not given)
  Smon_0971 [scrA] is linked to Sucrose 6-phosphate (relation type not given)
  Arbutin/Salicin is linked to Smon_1353 [bglF] (relation type not given)
  Smon_1353 [bglF] is linked to Arbutin 6-phosphate/Salicin 6-phosphate (relation type not given)
  Arbutin/Salicin/Cellobiose is linked to Smon_0407 [crr] (relation type not given)
  Smon_0407 [crr] is linked to Arbutin 6-phosphate/Salicin 6-phosphate/6-Phospho-beta-D-glucosyl-(1,4)-D-glucose (relation type not given)
  N-Acetyl-D-galactosamine is linked to the complex of Smon_0153 [agaV] + Smon_0151 [agaE] + Smon_0152 [agaW] + Smon_0150 [agaF] (relation type not given)
  The complex of Smon_0153 [agaV] + Smon_0151 [agaE] + Smon_0152 [agaW] + Smon_0150 [agaF] is linked to N-Acetyl-D-galactosamine 6-phosphate (relation type not given)
  D-Galactosamine is linked to Smon_0150 [agaF] (relation type not given)
  Smon_0150 [agaF] is linked to D-Galactosamine 6-phosphate (relation type not given)
  alpha,alpha-Trehalose is linked to Smon_0407 [crr] (relation type not given)
  Smon_0407 [crr] is linked to alpha,alpha'-Trehalose 6-phosphate (relation type not given)
  N-Acetylmuramate is linked to Smon_0407 [crr] (relation type not given)
  Smon_0407 [crr] is linked to N-Acetylmuramic acid 6-phosphate (relation type not given)
  Galactitol is linked to Smon_1400 [gatC] (relation type not given)
  Smon_1400 [gatC] is linked to Galactitol 1-phosphate (relation type not given)
  Ascorbate is linked to Smon_1148 [ulaA]/Smon_1323 [ulaA] (relation type not given)
  Smon_1148 [ulaA]/Smon_1323 [ulaA] is linked to L-Ascorbate 6-phosphate (relation type not given)
  Cellobiose/Chitobiose is linked to the complex of Smon_0199 [celB] + Smon_0198 [celA] + Smon_0197 [celC] (relation type not given)
  The complex of Smon_0199 [celB] + Smon_0198 [celA] + Smon_0197 [celC] is linked to N,N'-Diacetylchitobiose 6'-phosphate/6-Phospho-beta-D-glucosyl-(1,4)-D-glucose (relation type not given)

Genes
  Smon_0109: 1-phosphofructokinase [K00882; EC 2.7.1.56]
  Smon_0150: N-acetylgalactosamine PTS system EIIA component [K02744; EC 2.7.1.-]
  Smon_0153: N-acetylgalactosamine PTS system EIIB component [K02745; EC 2.7.1.-]
  Smon_0152: N-acetylgalactosamine PTS system EIIC component [K02746]
  Smon_0151: N-acetylgalactosamine PTS system EIID component [K02747]
  Smon_1353: beta-glucoside PTS system EIICBA component [K02757; EC 2.7.1.-]
  Smon_0197: cellobiose PTS system EIIA component [K02759; EC 2.7.1.196, 2.7.1.205]
  Smon_0198: cellobiose PTS system EIIB component [K02760; EC 2.7.1.196, 2.7.1.205]
  Smon_0199: cellobiose PTS system EIIC component [K02761]
  Smon_0110: fructose PTS system EIIBC or EIIC component [K02770; EC 2.7.1.202]
  Smon_1400: galactitol PTS system EIIC component [K02775]
  Smon_0407: sugar PTS system EIIA component [K02777; EC 2.7.1.-]
  Smon_1300: mannose PTS system EIIC component [K02795]
  Smon_1299: mannose PTS system EIID component [K02796]
  Smon_0971: sucrose PTS system EIIBCA or EIIBC component [K02810; EC 2.7.1.211]
  Smon_1148: putative sugar-specific permease SgaT/UlaA [K03475]
  Smon_1323: putative sugar-specific permease SgaT/UlaA [K03475]
  Smon_0845: phosphoenolpyruvate-protein phosphotransferase (PTS system enzyme I) [K08483; EC 2.7.3.9]
  Smon_0267: glucose PTS system EIICBA or EIICB component [K20118; EC 2.7.1.199]

This pathway is Phosphotransferase system (PTS) - Streptobacillus moniliformis.
KEGG pathway smf02060
Class: Environmental Information Processing > Membrane transport
